Folate Metabolism in Nocardiopsis lucentensis DSM 44048
Subsystem of EMBL GEMs Nocardiopsis lucentensis DSM 44048, a genome-scale metabolic model of Nocardiopsis lucentensis DSM 44048. It holds 12 reactions and 13 genes.
The model file names no subsystems; reactions are grouped by the subsystem or pathway that their identifiers have in BiGG, VMH, KEGG or MetaCyc, so a group may be only a fragment of its pathway.

1. Glycolaldehyde dehydrogenase, EC 1.2.1.21
   Glycolaldehyde + H2O + NAD+ => Glycolate + 2 H+ + NADH  (cytosol)
   Genes: WP_017597972.1 or WP_017598870.1 or WP_017600908.1

2. 2-amino-4-hydroxy-6-hydroxymethyldihydropteridine diphosphokinase
   ATP + 2 Amino 4 hydroxy 6 hydroxymethyl 7 8 dihydropteridine => AMP + H+ + 2 Amino 4 hydroxy 6 hydroxymethyl 7 8 dihydropteridine diphosphate  (cytosol)
   Genes: WP_017601741.1

3. Dihydropteroate synthase, EC 2.5.1.15
   4-Aminobenzoate + 2 Amino 4 hydroxy 6 hydroxymethyl 7 8 dihydropteridine diphosphate => Dihydropteroate + Diphosphate  (cytosol)
   Genes: WP_017597245.1 or WP_040691696.1

4. Methylenetetrahydrofolate dehydrogenase (NADP), EC 1.5.1.5
   5,10-Methylenetetrahydrofolate + NADP+ <=> 5,10-Methenyltetrahydrofolate + NADPH  (cytosol)
   Genes: WP_017597066.1

5. Methenyltetrahydrofolate cyclohydrolase, EC 3.5.4.9
   H2O + 5,10-Methenyltetrahydrofolate <=> 10-Formyltetrahydrofolate + H+  (cytosol)
   Genes: WP_017597066.1 or WP_017600068.1

6. Formyltetrahydrofolate deformylase, EC 3.5.1.10
   10-Formyltetrahydrofolate + H2O => Formate + H+ + 5,6,7,8-Tetrahydrofolate  (cytosol)
   Genes: WP_017600067.1 or WP_017601953.1

7. Tetrahydrofolate aminomethyltransferase, EC 2.1.2.10
   H2O + 5,10-Methenyltetrahydrofolate => 5-Formyltetrahydrofolate + H+  (cytosol)

8. Aminomethyltransferase, EC 2.1.2.10
   5-Formyltetrahydrofolate + H+ => H2O + 5,10-Methenyltetrahydrofolate  (cytosol)
   Genes: WP_017597169.1 or WP_017599804.1

9. Methylenetetrahydrofolate dehydrogenase  NAD, EC 1.5.1.15
   5,10-Methylenetetrahydrofolate + NAD+ => 5,10-Methenyltetrahydrofolate + NADH  (cytosol)
   Genes: WP_017597066.1

10. 5,10-methylenetetrahydrofolate reductase (NADH), EC 1.5.1.20
   2 H+ + 5,10-Methylenetetrahydrofolate + NADH => 5-Methyltetrahydrofolate + NAD+  (cytosol)
   Genes: WP_017599996.1

11. 5,10-methylenetetrahydrofolate reductase (NADH), EC 1.5.1.20
   H+ + 5,10-Methylenetetrahydrofolate + NADH => 5-Methyltetrahydrofolate + NAD+  (cytosol)
   Genes: WP_017599996.1

12. 5 10 methylenetetrahydrofolatereductase  NADPH, EC 1.5.1.20
   2 H+ + 5,10-Methylenetetrahydrofolate + NADPH => 5-Methyltetrahydrofolate + NADP+  (cytosol)
   Genes: WP_017599996.1

Genes: WP_017597245.1, WP_040691696.1, WP_017597169.1, WP_017599804.1, WP_017600067.1, WP_017601953.1, WP_017597972.1, WP_017598870.1, WP_017600908.1, WP_017601741.1, WP_017597066.1, WP_017600068.1, WP_017599996.1